# Multi-process regulation > Programmed Cell Death (PCD) system > PCD suppressor protein kinase (ADI3)

Organism: Coffea canephora
Source: MapMan bin assignment (PLAZA 5.0)

Genes assigned to this bin (1):
- Cc02_g25110

Identifier: 27.2.7
Parent bin: Multi-process regulation > Programmed Cell Death (PCD) system
